One subsystem of EMBL GEMs Thioclava dalianensis DLFJ1 1, a genome-scale metabolic model of Thioclava dalianensis DLFJ1 1: 14 reactions and 18 genes.
The model file names no subsystems; reactions are grouped by the subsystem or pathway that their identifiers have in BiGG, VMH, KEGG or MetaCyc, so a group may be only a fragment of its pathway.

- L-Aspartate + ATP <=> 4-Phospho-L-aspartate + ADP in the cytosol. Aspartate kinase (EC 2.7.2.4), encoded by WP_038067539.1 or WP_038067660.1.
- L-Aspartate 4-semialdehyde + NADP+ + Phosphate <=> 4-Phospho-L-aspartate + H+ + NADPH in the cytosol. Aspartate-semialdehyde dehydrogenase (EC 1.2.1.11), encoded by WP_038065546.1.
- L-Allo-threonine + NADP+ <=> L-2-Amino-3-oxobutanoate + H+ + NADPH in the cytosol. L-allo-threonine dehydrogenase (EC 1.1.1.381), encoded by WP_038066497.1.
- L-Homoserine + NADP+ <=> L-Aspartate 4-semialdehyde + H+ + NADPH in the cytosol. Homoserine dehydrogenase (NADPH) (EC 1.1.1.3), encoded by WP_038063884.1.
- L-Aspartate 4-semialdehyde + Pyruvate => 2,3-Dihydrodipicolinate + H+ + 2 H2O in the cytosol. Dihydrodipicolinate synthase, encoded by WP_038068042.1 or WP_038068266.1.
- 2,3-Dihydrodipicolinate + H+ + NADPH => NADP+ + 2,3,4,5-Tetrahydrodipicolinate in the cytosol. Dihydrodipicolinate reductase (NADPH) (EC 1.3.1.26), encoded by WP_038069060.1.
- H2O + Succinyl-CoA + 2,3,4,5-Tetrahydrodipicolinate => CoA + N-Succinyl-2-L-amino-6-oxoheptanedioate in the cytosol. Tetrahydrodipicolinate succinylase (EC 2.3.1.117), encoded by WP_038064327.1 or WP_051693678.1.
- 2-Oxoglutarate + N-Succinyl-LL-2,6-diaminoheptanedioate <=> L-Glutamate + N-Succinyl-2-L-amino-6-oxoheptanedioate in the cytosol. Succinyldiaminopimelate transaminase (EC 2.6.1.17), encoded by WP_038061946.1 or WP_038069022.1.
- ATP + L-Homoserine => ADP + H+ + O-Phospho-L-homoserine in the cytosol. Homoserine kinase (EC 2.7.1.39), no gene assigned.
- H2O + O-Phospho-L-homoserine => Phosphate + L-Threonine in the cytosol. Threonine synthase (EC 4.2.3.1), encoded by WP_038067593.1.
- H2O + N-Succinyl-LL-2,6-diaminoheptanedioate => LL-2,6-Diaminoheptanedioate + Succinate in the cytosol. Succinyl-diaminopimelate desuccinylase (EC 3.5.1.18), encoded by WP_038065734.1 or WP_038067197.1.
- LL-2,6-Diaminoheptanedioate <=> Meso-2,6-Diaminoheptanedioate in the cytosol. Diaminopimelate epimerase (EC 5.1.1.7), encoded by WP_038065904.1.
- Meso-2,6-Diaminoheptanedioate + H+ => CO2 + L-Lysine in the cytosol. Diaminopimelate decarboxylase (EC 4.1.1.20), encoded by WP_038061701.1.
- H+ + L-Lysine => 1,5-Diaminopentane + CO2 in the cytosol. Lysine decarboxylase (EC 4.1.1.18), encoded by WP_038061613.1.

Subsystem: Threonine and Lysine Metabolism